A KEGG organism pathway
Organism: Cornus florida (flowering dogwood) (Eukaryotes > Plants > Eudicots > Dogwood family)
Projected from a reference pathway through KEGG orthologs, so not all of it need apply to this organism.
Only part of this genome's gene assignments is listed here.

Reactions
  3-Hydroxyoctadecanoyl-CoA => (2E)-Octadecenoyl-CoA. 3-Hydroxyoctadecanoyl-CoA <=> (2E)-Octadecenoyl-CoA + H2O (R07760, EC 4.2.1.134). Catalysed by very-long-chain (3R)-3-hydroxyacyl-CoA dehydratase: 132267107.
  NADPH + H+ + (2E)-Octadecenoyl-CoA => Stearoyl-CoA. (2E)-Octadecenoyl-CoA + NADPH + H+ <=> Stearoyl-CoA + NADP+ (R07761, EC 1.3.1.93). Catalysed by very-long-chain enoyl-CoA reductase: 132312045.

The pathway described above: Biosynthesis of unsaturated fatty acids - Cornus florida (flowering dogwood)
KEGG pathway cflo01040
Class: Metabolism > Lipid metabolism
